EMBL GEMs Tepidimicrobium xylanilyticum DSM 23310: Pentose phosphate pathway
Organism: Tepidimicrobium xylanilyticum DSM 23310
11 reactions and 13 genes.
The model file names no subsystems; reactions are grouped by the subsystem or pathway that their identifiers have in BiGG, VMH, KEGG or MetaCyc, so a group may be only a fragment of its pathway.

1. 6-phosphogluconate dehydratase (EDD), EC 4.2.1.12
   6-Phospho-D-gluconate => 2-Dehydro-3-deoxy-D-gluconate 6-phosphate + H2O  (cytosol)

2. 2-dehydro-3-deoxy-phosphogluconate aldolase (EDA), EC 4.1.2.55
   2-Dehydro-3-deoxy-D-gluconate 6-phosphate => Glyceraldehyde 3-phosphate + Pyruvate  (cytosol)
   Genes: WP_093752331.1

3. Transaldolase (TALA), EC 2.2.1.2
   Glyceraldehyde 3-phosphate + Sedoheptulose 7-phosphate <=> D-Erythrose 4-phosphate + D-Fructose 6-phosphate  (cytosol)
   Genes: WP_093750109.1 or WP_093750253.1

4. Sedoheptulose 1,7-bisphosphate D-glyceraldehyde-3-phosphate-lyase (FBA3), EC 4.1.2.13
   Sedoheptulose 1,7-bisphosphate <=> Dihydroxyacetone phosphate + D-Erythrose 4-phosphate  (cytosol)
   Genes: WP_093750111.1 or WP_093750251.1

5. Transketolase (TKT2), EC 2.2.1.1
   D-Erythrose 4-phosphate + D-Xylulose 5-phosphate <=> D-Fructose 6-phosphate + Glyceraldehyde 3-phosphate  (cytosol)
   Genes: WP_093751469.1 or (WP_093751393.1 and WP_093751718.1)

6. Transketolase (TKT1), EC 2.2.1.1
   Alpha-D-Ribose 5-phosphate + D-Xylulose 5-phosphate <=> Glyceraldehyde 3-phosphate + Sedoheptulose 7-phosphate  (cytosol)
   Genes: WP_093751469.1 or (WP_093751393.1 and WP_093751718.1)

7. Phosphofructokinase (s7p) (PFK_3), EC 2.7.1.11
   ATP + Sedoheptulose 7-phosphate => ADP + H+ + Sedoheptulose 1,7-bisphosphate  (cytosol)
   Genes: WP_093751295.1

8. Glucose 6 phosphate isomerase (G6PI), EC 5.3.1.9
   D-Glucose 6-phosphate <=> Beta D glucose 6 phosphate  (cytosol)
   Genes: WP_093752329.1

9. Phosphogluconate dehydrogenase (GND), EC 1.1.1.44
   6-Phospho-D-gluconate + NADP+ => CO2 + NADPH + D-Ribulose 5-phosphate  (cytosol)
   Genes: WP_093752337.1

10. Ribulose 5-phosphate 3-epimerase (RPE), EC 5.1.3.1
   D-Ribulose 5-phosphate <=> D-Xylulose 5-phosphate  (cytosol)
   Genes: WP_093752799.1

11. Ribose-5-phosphate isomerase (RPI), EC 5.3.1.6
   Alpha-D-Ribose 5-phosphate <=> D-Ribulose 5-phosphate  (cytosol)
   Genes: WP_093750077.1

Genes: WP_093752331.1, WP_093750111.1, WP_093750251.1, WP_093752329.1, WP_093752337.1, WP_093751295.1, WP_093752799.1, WP_093750077.1, WP_093750109.1, WP_093750253.1, WP_093751469.1, WP_093751393.1, WP_093751718.1